Ralstonia pseudosolanacearum UW605_UCD733

Carbohydrate-active enzymes of this genome, by CAZy family (locus or protein name [GenBank protein]).
Taxonomy ID: 1310165
Lineage: cellular organisms; Bacteria; Pseudomonadati; Pseudomonadota; Betaproteobacteria; Burkholderiales; Burkholderiaceae; Ralstonia; Ralstonia solanacearum species complex
Glycoside Hydrolases (GH) in 45 proteins; GlycosylTransferases (GT) in 35 proteins; Polysaccharide Lyases (PL) in 2 proteins; Carbohydrate Esterases (CE) in 6 proteins; Carbohydrate-Binding Modules (CBM) in 14 proteins

GH3 (2): ACQZ3T_18300 (NagZ) [XTZ82327.1]; ACQZ3T_16460 [XTZ85434.1]
GH5 (1): ACQZ3T_05945 [XTZ80918.1]
GH6+CBM2 (1): ACQZ3T_00020 (ChbA) [XTZ81289.1]
GH13 (2): ACQZ3T_06345 (TreS) [XTZ80991.1]; ACQZ3T_06320 (TreY) [XTZ80986.1]
GH15 (1): ACQZ3T_20645 [XTZ82747.1]
GH18+CBM5 (1): ACQZ3T_06520 [XTZ81021.1]
GH23 (6): ACQZ3T_09030 [XTZ83895.1]; ACQZ3T_17845 [XTZ82242.1]; ACQZ3T_12860 [XTZ85404.1]; ACQZ3T_22075 [XTZ83014.1]; ACQZ3T_24305 [XTZ83420.1]; ACQZ3T_16150 [XTZ85212.1]
GH23+CBM50 (1): ACQZ3T_22305 [XTZ83056.1]
GH24 (3): ACQZ3T_17025 [XTZ85373.1]; ACQZ3T_17360 [XTZ82155.1]; ACQZ3T_11155 [XTZ84277.1]
GH28 (3): ACQZ3T_01485 [XTZ81564.1]; ACQZ3T_21265 [XTZ82865.1]; ACQZ3T_01245 [XTZ81519.1]
GH31 (1): ACQZ3T_18385 [XTZ82340.1]
GH32 (1): ACQZ3T_03545 [XTZ81939.1]
GH37 (1): ACQZ3T_06530 (TreA) [XTZ81023.1]
GH73 (1): ACQZ3T_06885 (FlgJ) [XTZ81090.1]
GH77 (1): ACQZ3T_06325 (MalQ) [XTZ80987.1]
GH102 (1): ACQZ3T_09390 (MltA) [XTZ83955.1]
GH103 (2): ACQZ3T_17560 (MltB) [XTZ82189.1]; ACQZ3T_03320 [XTZ81896.1]
GH135 (1): ACQZ3T_05480 [XTZ80833.1]
GH166+CE21 (2): ACQZ3T_10695 [XTZ84192.1]; ACQZ3T_24230 [XTZ83408.1]
GH186 (3): ACQZ3T_10350 [XTZ84130.1]; ACQZ3T_06455 [XTZ81011.1]; ACQZ3T_09555 [XTZ83988.1]
GH191 (1): ACQZ3T_24075 [XTZ83377.1]
GHnc (3): ACQZ3T_03470 [XTZ81925.1]; ACQZ3T_09495 [XTZ83976.1]; ACQZ3T_01285 [XTZ81527.1]
GHnc+GH13 (1): ACQZ3T_06350 [XTZ80992.1]
GT2 (10): ACQZ3T_07070 [XTZ81126.1]; ACQZ3T_19940 [XTZ82620.1]; ACQZ3T_16035 [XTZ85429.1]; ACQZ3T_16040 [XTZ85193.1]; ACQZ3T_06965 [XTZ81106.1]; ACQZ3T_09560 (MdoH) [XTZ83989.1]; ACQZ3T_14690 [XTZ84943.1]; ACQZ3T_23875 [XTZ83339.1]; ACQZ3T_06580 (PgaC) [XTZ81032.1]; ACQZ3T_23870 [XTZ83338.1]
GT4 (4): ACQZ3T_02215 [XTZ81687.1]; ACQZ3T_24205 (PelF) [XTZ83403.1]; ACQZ3T_23260 [XTZ85495.1]; ACQZ3T_02235 [XTZ81691.1]
GT5 (1): ACQZ3T_06355 (GlgA) [XTZ80993.1]
GT9 (3): ACQZ3T_16060 (WaaC) [XTZ85196.1]; ACQZ3T_00280 (WaaC) [XTZ81336.1]; ACQZ3T_15380 (WaaF) [XTZ85072.1]
GT19 (1): ACQZ3T_20425 (LpxB) [XTZ82710.1]
GT20 (2): ACQZ3T_00755 (OtsA) [XTZ81425.1]; ACQZ3T_02690 (OtsA) [XTZ81775.1]
GT28 (1): ACQZ3T_09210 (MurG) [XTZ83927.1]
GT30 (1): ACQZ3T_16065 (WaaA) [XTZ85197.1]
GT32 (1): ACQZ3T_07075 [XTZ81127.1]
GT51 (2): ACQZ3T_09905 [XTZ84052.1]; ACQZ3T_08840 (MtgA) [XTZ83859.1]
GT83 (2): ACQZ3T_03105 [XTZ81854.1]; ACQZ3T_19955 [XTZ82623.1]
GT104 (1): ACQZ3T_18310 (EarP) [XTZ82328.1]
GT119 (2): ACQZ3T_12730 (RodA) [XTZ84574.1]; ACQZ3T_09215 (FtsW) [XTZ83928.1]
GT121 (2): ACQZ3T_15350 [XTZ85066.1]; ACQZ3T_23880 [XTZ83340.1]
GT130 (1): ACQZ3T_19835 [XTZ82601.1]
GTnc (1): ACQZ3T_07630 [XTZ81231.1]
PL3 (1): ACQZ3T_08835 [XTZ83858.1]
PLnc (1): ACQZ3T_02220 [XTZ81688.1]
CE4 (1): ACQZ3T_23445 (PuuE) [XTZ83262.1]
CE4+GH153 (1): ACQZ3T_06575 (PgaB) [XTZ81031.1]
CE8 (1): ACQZ3T_05850 [XTZ80899.1]
CE11 (1): ACQZ3T_09175 (LpxC) [XTZ83920.1]
CBM32 (2): ACQZ3T_06540 [XTZ81025.1]; ACQZ3T_05630 [XTZ80860.1]
CBM32+CBM32 (1): ACQZ3T_07480 [XTZ81202.1]
CBM48+GH13 (3): ACQZ3T_06330 (TreZ) [XTZ80988.1]; ACQZ3T_06340 (GlgB) [XTZ80990.1]; ACQZ3T_06335 (GlgX) [XTZ80989.1]
CBM50 (4): ACQZ3T_18345 [XTZ82332.1]; ACQZ3T_12760 [XTZ85403.1]; ACQZ3T_19355 [XTZ82512.1]; ACQZ3T_23580 (LysM) [XTZ83285.1]
CBM63 (1): ACQZ3T_16720 [XTZ85318.1]